DNA damage response > homologous recombination repair (HR) > BRCC DNA-damage response complex > component BRCC45
Carpinus fangiana, MapMan bin assignment (PLAZA 5.0)

Identifier: 14.3.2.3
Parent bin: DNA damage response > homologous recombination repair (HR) > BRCC DNA-damage response complex

Genes assigned to this bin (1):
- Cfa013957
